A KEGG organism pathway
Organism: Cytobacillus solani (Prokaryotes > Bacteria > Bacilli > Cytobacillus)
The steps and any description are KEGG's general ones. This genome's genes are matched to them by orthology.
Only part of this genome's gene assignments is listed here.

Reactions
  Homogentisate => 4-Maleylacetoacetate. Homogentisate + Oxygen <=> 4-Maleylacetoacetate (R02519, EC 1.13.11.5). Catalysed by homogentisate 1,2-dioxygenase: LIS82_12770.
  Acrylic acid => Propenoyl-CoA. Acetyl-CoA + Acrylic acid <=> Acetate + Propenoyl-CoA (R05509, EC 2.8.3.12). Catalysed by glutaconate CoA-transferase, subunit A: LIS82_15875; glutaconate CoA-transferase, subunit B: LIS82_15870.
  3-Vinylcatechol => 2-Hydroxy-6-oxoocta-2,4,7-trienoate. 3-Vinylcatechol + Oxygen <=> 2-Hydroxy-6-oxoocta-2,4,7-trienoate (R05404, EC 1.13.11.2). Catalysed by catechol 2,3-dioxygenase: LIS82_08205.

Name of this pathway: Styrene degradation - Cytobacillus solani
KEGG pathway csoa00643
Class: Metabolism > Xenobiotics biodegradation and metabolism
